A KEGG organism pathway
Organism: Yinghuangia sp. ASG 101 (Prokaryotes > Bacteria > Actinomycetota > Yinghuangia)
Genes are placed on KEGG's reference pathway by orthology. The organism may not use every step.

[Genes]
- secA (LO772_21855): preprotein translocase subunit SecA [K03070; EC 7.4.2.8]
- secE (LO772_14210): preprotein translocase subunit SecE [K03073]
- secF (LO772_28115): preprotein translocase subunit SecF [K03074]
- secG (LO772_25130): preprotein translocase subunit SecG [K03075]
- secY (LO772_14045): preprotein translocase subunit SecY [K03076]
- ffh (LO772_11295): signal recognition particle protein [K03106; EC 3.6.5.4]
- ftsY (LO772_11330): signal recognition particle-docking protein FtsY [K03110]
- tatA (LO772_28350): sec-independent protein translocase protein TatA [K03116]
- tatA (LO772_33210): sec-independent protein translocase protein TatA [K03116]
- tatC (LO772_28355): sec-independent protein translocase protein TatC [K03118]
- yajC (LO772_28105): preprotein translocase subunit YajC [K03210]
- yidC (LO772_17930): membrane protein insertase YidC [K03217]
- secD (LO772_06525): protein translocase subunit SecD [K12257]

Name of this pathway: Bacterial secretion system - Yinghuangia sp. ASG 101
KEGG pathway yia03070
Class: Environmental Information Processing > Membrane transport
